Malonyl-CoA biosynthesis in Streptosporangium becharense

Class: Lipid metabolism. Proteins placed by automatic annotation (unreviewed entries).

Sub-pathway: malonyl-CoA from acetyl-CoA
Step 1 of 1: acetyl-CoA carboxytransferase (EC 2.1.3.15). Genes: accA (F4562_006230, A0A7W9MK23)
  N(6)-carboxybiotinyl-L-lysyl-[protein] + acetyl-CoA = N(6)-biotinyl-L-lysyl-[protein] + malonyl-CoA [RHEA:54728]
